LPS lipid A biosynthesis in Winslowiella iniecta

Class: Bacterial outer membrane biogenesis. Proteins placed by automatic annotation (unreviewed entries).

Member: glucosamine-1-phosphate N-acetyltransferase (EC 2.3.1.157); UDP-N-acetylglucosamine diphosphorylase (EC 2.7.7.23). Genes: glmU (NG42_16765, A0A0L7SZ96)
  alpha-D-glucosamine 1-phosphate + acetyl-CoA = N-acetyl-alpha-D-glucosamine 1-phosphate + CoA + H(+) [RHEA:13725]
  N-acetyl-alpha-D-glucosamine 1-phosphate + UTP + H(+) = UDP-N-acetyl-alpha-D-glucosamine + diphosphate [RHEA:13509]
